Clusters of the STRING functional association network
Organism: Oenococcus oeni

Iron-sulfur cluster assembly, and Transferase activity, transferring sulphur-containing groups: OEOE_1110 (Fe-S cluster formation protein, NifU-like protein); OEOE_1111 (Iron-regulated ABC transporter membrane component SufB); OEOE_1112 (Cysteine desulfurase); OEOE_1113 (Iron-regulated ABC transporter permease protein SufD); OEOE_1114 (Iron-regulated ABC transporter ATPase subunit SufC)
Mixed, incl. Exodeoxyribonuclease V complex, and GDSL-like Lipase/Acylhydrolase family: OEOE_1104 (tRNA and rRNA cytosine-C5-methylase); OEOE_1105 (Lysophospholipase L1-like esterase); recD2 (ATP-dependent DNA helicase, RecD/TraA family); OEOE_1107 (Hypothetical protein); OEOE_1109 (Small membrane protein)
Glutaredoxin, and Ribonucleoside-diphosphate reductase complex: OEOE_0138 (Ribonucleotide reduction protein); OEOE_0139 (Ribonucleoside-diphosphate reductase class Ib glutaredoxin subunit); OEOE_0140 (Ribonucleoside-diphosphate reductase class Ib alpha subunit); OEOE_0141 (Ribonucleoside-diphosphate reductase class Ib beta subunit); OEOE_0880 (Ribonucleoside-diphosphate reductase class Ib glutaredoxin subunit)
Mixed, incl. Cation transport, and Nicotinate and nicotinamide metabolism: nadE (NH(3)-dependent NAD(+) synthetase); OEOE_0009 (Putative multicopper oxidase); OEOE_0079 (Predicted transcriptional regulator); OEOE_0348 (Cation transport ATPase); OEOE_0350 (Thiol-disulfide isomerase and thioredoxin); OEOE_0351 (Hypothetical protein, nickel resistance determinant); OEOE_0352 (Hypothetical protein); OEOE_0353 (DNA-binding ferritin-like protein (oxidative damage protectant)); OEOE_0354 (Copper chaperone); OEOE_0355 (Crp-like transcriptional regulator); OEOE_0368 (Amidase); OEOE_0369 (NAD/NADP transhydrogenase alpha subunit); OEOE_0371 (NAD/NADP transhydrogenase beta subunit); OEOE_0480 (Transcriptional regulator, ArsR family); OEOE_0702 (Predicted transcriptional regulator); OEOE_0827 (Mn2+ and Fe2+ transporter of the NRAMP family); OEOE_0890 (Nicotinic acid phosphoribosyltransferase); OEOE_0896 (Transcriptional regulator); nadK (NAD kinase); OEOE_1186 (ABC-type Mn2+/Zn2+ transport system, permease component); OEOE_1187 (ABC-type Mn/Zn transport system, ATPase component); OEOE_1188 (ABC-type metal ion transport system, periplasmic component/surface adh); OEOE_1189 (Fe2+/Zn2+ uptake regulation protein); OEOE_1395 (Nicotinamide mononucleotide transporter); OEOE_1647 (Cation transport ATPase); OEOE_1648 (Predicted transcriptional regulator); OEOE_1792 (Uncharacterized membrane protein); OEOE_1793 (Uncharacterized membrane protein); OEOE_1794 (Universal stress protein UspA-like nucleotide-binding protein); OEOE_1795 (Mn2+ and Fe2+ transporter of the NRAMP family); OEOE_1796 (Co/Zn/Cd efflux system component); OEOE_1797 (NAD-dependent protein deacetylase, SIR2 family); ppcA (Phosphoenolpyruvate carboxylase); OEOE_1800 (tryptophanyl-tRNA synthetase); OEOE_1801 (Hypothetical protein); OEOE_1802 (ABC-type multidrug transport system, ATPase component); OEOE_1803 (Transcriptional regulator, GntR family); OEOE_1804 (ABC-type transport system for multi-copper enzyme maturation, permease); OEOE_1805 (ABC-type multidrug transport system, ATPase component)
Mixed, incl. Nicotinate and nicotinamide metabolism, and VIT family: nadE (NH(3)-dependent NAD(+) synthetase); OEOE_0368 (Amidase); OEOE_0369 (NAD/NADP transhydrogenase alpha subunit); OEOE_0371 (NAD/NADP transhydrogenase beta subunit); OEOE_0890 (Nicotinic acid phosphoribosyltransferase); OEOE_0896 (Transcriptional regulator); nadK (NAD kinase); OEOE_1395 (Nicotinamide mononucleotide transporter); OEOE_1792 (Uncharacterized membrane protein); OEOE_1793 (Uncharacterized membrane protein); OEOE_1794 (Universal stress protein UspA-like nucleotide-binding protein); OEOE_1795 (Mn2+ and Fe2+ transporter of the NRAMP family); OEOE_1796 (Co/Zn/Cd efflux system component); OEOE_1797 (NAD-dependent protein deacetylase, SIR2 family); ppcA (Phosphoenolpyruvate carboxylase); OEOE_1800 (tryptophanyl-tRNA synthetase); OEOE_1801 (Hypothetical protein); OEOE_1802 (ABC-type multidrug transport system, ATPase component); OEOE_1803 (Transcriptional regulator, GntR family); OEOE_1804 (ABC-type transport system for multi-copper enzyme maturation, permease); OEOE_1805 (ABC-type multidrug transport system, ATPase component)
Mixed, incl. VIT family, and Rossmann-like alpha/beta/alpha sandwich fold: OEOE_0896 (Transcriptional regulator); OEOE_1792 (Uncharacterized membrane protein); OEOE_1793 (Uncharacterized membrane protein); OEOE_1794 (Universal stress protein UspA-like nucleotide-binding protein); OEOE_1795 (Mn2+ and Fe2+ transporter of the NRAMP family); OEOE_1796 (Co/Zn/Cd efflux system component); ppcA (Phosphoenolpyruvate carboxylase); OEOE_1800 (tryptophanyl-tRNA synthetase); OEOE_1801 (Hypothetical protein); OEOE_1802 (ABC-type multidrug transport system, ATPase component); OEOE_1803 (Transcriptional regulator, GntR family); OEOE_1804 (ABC-type transport system for multi-copper enzyme maturation, permease); OEOE_1805 (ABC-type multidrug transport system, ATPase component)
Mixed, incl. VIT family, and Tricarboxylic acid cycle: OEOE_1792 (Uncharacterized membrane protein); OEOE_1793 (Uncharacterized membrane protein); OEOE_1794 (Universal stress protein UspA-like nucleotide-binding protein); OEOE_1795 (Mn2+ and Fe2+ transporter of the NRAMP family); OEOE_1796 (Co/Zn/Cd efflux system component); ppcA (Phosphoenolpyruvate carboxylase); OEOE_1800 (tryptophanyl-tRNA synthetase)
Mixed, incl. Domain of unknown function (DUF4162), and Adenylyltransferase activity: OEOE_0896 (Transcriptional regulator); OEOE_1801 (Hypothetical protein); OEOE_1802 (ABC-type multidrug transport system, ATPase component); OEOE_1803 (Transcriptional regulator, GntR family); OEOE_1804 (ABC-type transport system for multi-copper enzyme maturation, permease); OEOE_1805 (ABC-type multidrug transport system, ATPase component)
Nicotinate and nicotinamide metabolism: nadE (NH(3)-dependent NAD(+) synthetase); OEOE_0369 (NAD/NADP transhydrogenase alpha subunit); OEOE_0371 (NAD/NADP transhydrogenase beta subunit); nadK (NAD kinase); OEOE_1797 (NAD-dependent protein deacetylase, SIR2 family)
Mixed, incl. P-type ATPase, subfamily IB, and Negative regulation of RNA metabolic process: OEOE_0009 (Putative multicopper oxidase); OEOE_0348 (Cation transport ATPase); OEOE_0350 (Thiol-disulfide isomerase and thioredoxin); OEOE_0351 (Hypothetical protein, nickel resistance determinant); OEOE_0352 (Hypothetical protein); OEOE_0353 (DNA-binding ferritin-like protein (oxidative damage protectant)); OEOE_0354 (Copper chaperone); OEOE_0355 (Crp-like transcriptional regulator); OEOE_0480 (Transcriptional regulator, ArsR family); OEOE_0827 (Mn2+ and Fe2+ transporter of the NRAMP family); OEOE_1186 (ABC-type Mn2+/Zn2+ transport system, permease component); OEOE_1187 (ABC-type Mn/Zn transport system, ATPase component); OEOE_1188 (ABC-type metal ion transport system, periplasmic component/surface adh); OEOE_1189 (Fe2+/Zn2+ uptake regulation protein); OEOE_1647 (Cation transport ATPase); OEOE_1648 (Predicted transcriptional regulator)
Mixed, incl. P-type ATPase, subfamily IB, and Negative regulation of RNA metabolic process: OEOE_0009 (Putative multicopper oxidase); OEOE_0348 (Cation transport ATPase); OEOE_0350 (Thiol-disulfide isomerase and thioredoxin); OEOE_0351 (Hypothetical protein, nickel resistance determinant); OEOE_0352 (Hypothetical protein); OEOE_0353 (DNA-binding ferritin-like protein (oxidative damage protectant)); OEOE_0354 (Copper chaperone); OEOE_0355 (Crp-like transcriptional regulator); OEOE_0480 (Transcriptional regulator, ArsR family); OEOE_1647 (Cation transport ATPase); OEOE_1648 (Predicted transcriptional regulator)
Mixed, incl. Ferritin-like, and P-type ATPase, subfamily IB: OEOE_0348 (Cation transport ATPase); OEOE_0352 (Hypothetical protein); OEOE_0353 (DNA-binding ferritin-like protein (oxidative damage protectant)); OEOE_0354 (Copper chaperone); OEOE_0355 (Crp-like transcriptional regulator)
Mixed, incl. NRAMP family, and Cell adhesion: OEOE_0827 (Mn2+ and Fe2+ transporter of the NRAMP family); OEOE_1186 (ABC-type Mn2+/Zn2+ transport system, permease component); OEOE_1187 (ABC-type Mn/Zn transport system, ATPase component); OEOE_1188 (ABC-type metal ion transport system, periplasmic component/surface adh); OEOE_1189 (Fe2+/Zn2+ uptake regulation protein)
Mixed, incl. Phosphorelay signal transduction system, and Ccc1 family: OEOE_0105 (DNA-binding response regulator, OmpR family (Rec-wHTH domains)); OEOE_0106 (PAS/PAC sensor signal transduction histidine kinase); OEOE_0107 (Trypsin-like serine protease with PDZ domain); OEOE_0109 (Predicted membrane protein); OEOE_0110 (Hypothetical protein); OEOE_0111 (Predicted permease); rsmG (16S rRNA m(7)G-527 methyltransferase); OEOE_0113 (Chromosome segregation ATPase); OEOE_0114 (Hypothetical protein); OEOE_0115 (Chromosome segregation DNA-binding protein); OEOE_0116 (Hypothetical protein); OEOE_0118 (Uncharacterized membrane-bound protein conserved in bacteria); OEOE_0119 (DNA-binding response regulator, OmpR family (Rec-wHTH domains)); OEOE_0120 (Signal transduction histidine kinase); OEOE_0142 (DNA-binding response regulator, OmpR family (Rec-wHTH domains)); OEOE_0143 (Signal transduction histidine kinase); OEOE_0144 (N-acetylmuramoyl-L-alanine amidase); OEOE_0481 (Uncharacterized membrane protein); OEOE_0482 (Uncharacterized membrane protein); OEOE_0483 (Uncharacterized membrane-anchored protein conserved in bacteria); OEOE_0484 (Uncharacterized membrane-associated protein); OEOE_0486 (Glycosyltransferase related enzyme); OEOE_0487 (Hypothetical protein); OEOE_0488 (DNA-binding response regulator, OmpR family (Rec-wHTH domains)); OEOE_0489 (Signal transduction histidine kinase); OEOE_0490 (Hypothetical protein); OEOE_0491 (Thiamine biosynthesis membrane-associated lipoprotein); OEOE_0492 (Predicted ferric reductase); OEOE_1431 (Trypsin-like serine protease); OEOE_1771 (Hypothetical protein); OEOE_1772 (Signal transduction histidine kinase); OEOE_1773 (DNA-binding response regulator, OmpR family (Rec-wHTH domains)); OEOE_1774 (Hypothetical protein); OEOE_1775 (Hypothetical protein); OEOE_1777 (Permease of the major facilitator superfamily)
Mixed, incl. Phosphorelay signal transduction system, and Peptidase S1C: OEOE_0105 (DNA-binding response regulator, OmpR family (Rec-wHTH domains)); OEOE_0106 (PAS/PAC sensor signal transduction histidine kinase); OEOE_0107 (Trypsin-like serine protease with PDZ domain); OEOE_0109 (Predicted membrane protein); OEOE_0110 (Hypothetical protein); OEOE_0111 (Predicted permease); rsmG (16S rRNA m(7)G-527 methyltransferase); OEOE_0113 (Chromosome segregation ATPase); OEOE_0114 (Hypothetical protein); OEOE_0115 (Chromosome segregation DNA-binding protein); OEOE_0116 (Hypothetical protein); OEOE_0118 (Uncharacterized membrane-bound protein conserved in bacteria); OEOE_0119 (DNA-binding response regulator, OmpR family (Rec-wHTH domains)); OEOE_0120 (Signal transduction histidine kinase); OEOE_0142 (DNA-binding response regulator, OmpR family (Rec-wHTH domains)); OEOE_0143 (Signal transduction histidine kinase); OEOE_0144 (N-acetylmuramoyl-L-alanine amidase); OEOE_1431 (Trypsin-like serine protease); OEOE_1771 (Hypothetical protein); OEOE_1772 (Signal transduction histidine kinase); OEOE_1773 (DNA-binding response regulator, OmpR family (Rec-wHTH domains)); OEOE_1774 (Hypothetical protein); OEOE_1775 (Hypothetical protein); OEOE_1777 (Permease of the major facilitator superfamily)
Phosphorelay signal transduction system, and Peptidase S1C: OEOE_0105 (DNA-binding response regulator, OmpR family (Rec-wHTH domains)); OEOE_0106 (PAS/PAC sensor signal transduction histidine kinase); OEOE_0107 (Trypsin-like serine protease with PDZ domain); OEOE_0142 (DNA-binding response regulator, OmpR family (Rec-wHTH domains)); OEOE_0143 (Signal transduction histidine kinase); OEOE_0144 (N-acetylmuramoyl-L-alanine amidase); OEOE_1431 (Trypsin-like serine protease); OEOE_1771 (Hypothetical protein); OEOE_1772 (Signal transduction histidine kinase); OEOE_1773 (DNA-binding response regulator, OmpR family (Rec-wHTH domains)); OEOE_1774 (Hypothetical protein); OEOE_1775 (Hypothetical protein); OEOE_1777 (Permease of the major facilitator superfamily)
Mixed, incl. Peptidase S1C, and Signal transduction response regulator, C-terminal effector: OEOE_0105 (DNA-binding response regulator, OmpR family (Rec-wHTH domains)); OEOE_0106 (PAS/PAC sensor signal transduction histidine kinase); OEOE_0107 (Trypsin-like serine protease with PDZ domain); OEOE_0142 (DNA-binding response regulator, OmpR family (Rec-wHTH domains)); OEOE_0143 (Signal transduction histidine kinase); OEOE_0144 (N-acetylmuramoyl-L-alanine amidase); OEOE_1431 (Trypsin-like serine protease)
Two-component regulatory system, and Coiled coil: OEOE_1771 (Hypothetical protein); OEOE_1772 (Signal transduction histidine kinase); OEOE_1773 (DNA-binding response regulator, OmpR family (Rec-wHTH domains)); OEOE_1774 (Hypothetical protein); OEOE_1775 (Hypothetical protein)
Mixed, incl. Phosphorelay signal transduction system, and AAA domain: OEOE_0109 (Predicted membrane protein); OEOE_0110 (Hypothetical protein); OEOE_0111 (Predicted permease); rsmG (16S rRNA m(7)G-527 methyltransferase); OEOE_0113 (Chromosome segregation ATPase); OEOE_0114 (Hypothetical protein); OEOE_0115 (Chromosome segregation DNA-binding protein); OEOE_0116 (Hypothetical protein); OEOE_0118 (Uncharacterized membrane-bound protein conserved in bacteria); OEOE_0119 (DNA-binding response regulator, OmpR family (Rec-wHTH domains)); OEOE_0120 (Signal transduction histidine kinase)
Mixed, incl. AAA domain, and rRNA base methylation: OEOE_0111 (Predicted permease); rsmG (16S rRNA m(7)G-527 methyltransferase); OEOE_0113 (Chromosome segregation ATPase); OEOE_0115 (Chromosome segregation DNA-binding protein); OEOE_0116 (Hypothetical protein)
Mixed, incl. Ccc1 family, and Two-component regulatory system: OEOE_0481 (Uncharacterized membrane protein); OEOE_0482 (Uncharacterized membrane protein); OEOE_0483 (Uncharacterized membrane-anchored protein conserved in bacteria); OEOE_0484 (Uncharacterized membrane-associated protein); OEOE_0486 (Glycosyltransferase related enzyme); OEOE_0487 (Hypothetical protein); OEOE_0488 (DNA-binding response regulator, OmpR family (Rec-wHTH domains)); OEOE_0489 (Signal transduction histidine kinase); OEOE_0490 (Hypothetical protein); OEOE_0491 (Thiamine biosynthesis membrane-associated lipoprotein); OEOE_0492 (Predicted ferric reductase)
Mixed, incl. Two-component regulatory system, and DedA family: OEOE_0483 (Uncharacterized membrane-anchored protein conserved in bacteria); OEOE_0484 (Uncharacterized membrane-associated protein); OEOE_0486 (Glycosyltransferase related enzyme); OEOE_0487 (Hypothetical protein); OEOE_0488 (DNA-binding response regulator, OmpR family (Rec-wHTH domains)); OEOE_0489 (Signal transduction histidine kinase)
Riboflavin metabolic process, and Sulfite exporter TauE/SafE: OEOE_0366 (Predicted hydrolase of the HAD superfamily); OEOE_0646 (Predicted hydrolase of the HAD superfamily); OEOE_0815 (Predicted hydrolase of the HAD superfamily); OEOE_0836 (Predicted hydrolase of the HAD superfamily); OEOE_1312 (FMN adenylyltransferase / riboflavin kinase); truB (tRNA pseudouridine synthase B); OEOE_1558 (Predicted hydrolase of the HAD superfamily); OEOE_1840 (Hypothetical protein); OEOE_1841 (Membrane-bound protease CAAX family); OEOE_1843 (Predicted permease); OEOE_1844 (Predicted membrane protein); OEOE_1845 (Predicted hydrolase of the HAD superfamily)
HAD-superfamily hydrolase, subfamily IIB: OEOE_0366 (Predicted hydrolase of the HAD superfamily); OEOE_0646 (Predicted hydrolase of the HAD superfamily); OEOE_0815 (Predicted hydrolase of the HAD superfamily); OEOE_0836 (Predicted hydrolase of the HAD superfamily); OEOE_1558 (Predicted hydrolase of the HAD superfamily)
Mixed, incl. Sulfite exporter TauE/SafE, and CAAX-box protein maturation: OEOE_1840 (Hypothetical protein); OEOE_1841 (Membrane-bound protease CAAX family); OEOE_1843 (Predicted permease); OEOE_1844 (Predicted membrane protein); OEOE_1845 (Predicted hydrolase of the HAD superfamily)
Mixed, incl. ABC transporters, and Quorum sensing: OEOE_0170 (Mg2+ and Co2+ transporter); OEOE_0171 (Hypothetical protein); OEOE_0172 (ABC-type cobalt transport system, permease component CbiQ-like transpo); OEOE_0173 (Monosaccharide ABC transporter ATP-binding protein, CUT2 family); OEOE_0174 (Predicted membrane protein); OEOE_0175 (Predicted membrane protein); OEOE_0176 (Pseudouridylate synthase, 23S RNA-specific); OEOE_0179 (Transcriptional regulator, TetR family); OEOE_0180 (Predicted membrane protein); OEOE_0623 (ABC-type cobalt transport system, ATPase component); OEOE_0624 (ABC-type cobalt transport system, ATPase component); OEOE_0625 (ABC-type cobalt transport system, permease component CbiQ-like transpo); truA (Pseudouridylate synthase); OEOE_0627 (Hypothetical protein); potA (ABC-type spermidine/putrescine transport system, ATPase component); OEOE_0631 (Spermidine/putrescine ABC transporter permease protein); OEOE_0632 (Spermidine/putrescine ABC transporter permease protein); OEOE_0633 (Spermidine/putrescine-binding periplasmic protein); OEOE_0634 (Permease of the drug/metabolite transporter (DMT) superfamily); OEOE_0637 (Hypothetical protein); OEOE_0828 (ABC-type cobalt transport system, permease component CbiQ-like transpo); ecfA2 (ABC-type cobalt transport system, ATPase component); OEOE_0830 (ABC-type cobalt transport system, ATPase component); OEOE_0837 (Hypothetical protein); OEOE_0840 (ABC-type oligopeptide transport system, periplasmic component); OEOE_0841 (ABC-type oligopeptide transport system, periplasmic component); OEOE_0842 (ABC-type dipeptide/oligopeptide/nickel transport system, permease comp); OEOE_0843 (ABC-type dipeptide/oligopeptide/nickel transport system, permease comp); OEOE_0844 (ABC-type dipeptide/oligopeptide/nickel transport system, ATPase compon); OEOE_0845 (ABC-type oligopeptide transport system, ATPase component); OEOE_0846 (Polysaccharide transport membrane protein); OEOE_0847 (Peptidase V, Metallo peptidase, MEROPS family M20A); ecfA1 (ABC-type cobalt transport system, ATPase component); ecfA3 (ABC-type cobalt transport system, ATPase component); ecfT (ABC-type cobalt transport system, permease component CbiQ-like transpo); OEOE_1463 (Spermidine/putrescine-binding periplasmic protein); OEOE_1464 (ABC-type spermidine/putrescine transport system, ATPase component); OEOE_1465 (Spermidine/putrescine ABC transporter permease protein); OEOE_1466 (Spermidine/putrescine ABC transporter permease protein); OEOE_1485 (Hypothetical protein); OEOE_1487 (Amino acid transporter); OEOE_1488 (ABC-type cobalt transport system, permease component CbiQ-like transpo); OEOE_1489 (ABC-type cobalt transport system, ATPase component); OEOE_1490 (Hypothetical protein); OEOE_1491 (ABC-type cobalt transport system, permease component); OEOE_1492 (Hypothetical protein); OEOE_1539 (ABC-type cobalt transport system, permease component CbiQ-like transpo); OEOE_1540 (ABC-type cobalt transport system, ATPase component); birA (Biotin operon repressor); OEOE_1597 (Hypothetical protein); OEOE_1610 (ABC-type oligopeptide transport system, periplasmic component); OEOE_1615 (ABC-type dipeptide/oligopeptide/nickel transport system, periplasmic c); OEOE_1616 (ABC-type dipeptide/oligopeptide/nickel transport system, permease comp); OEOE_1617 (ABC-type dipeptide/oligopeptide/nickel transport system, permease comp); OEOE_1618 (ABC-type dipeptide/oligopeptide/nickel transport system, ATPase compon); OEOE_1619 (ABC-type dipeptide/oligopeptide/nickel transport system, ATPase compon); OEOE_1680 (Predicted membrane protein)
Mixed, incl. ABC transporter, CbiO/EcfA subunit, and Cobalt transport protein: OEOE_0170 (Mg2+ and Co2+ transporter); OEOE_0171 (Hypothetical protein); OEOE_0172 (ABC-type cobalt transport system, permease component CbiQ-like transpo); OEOE_0173 (Monosaccharide ABC transporter ATP-binding protein, CUT2 family); OEOE_0174 (Predicted membrane protein); OEOE_0175 (Predicted membrane protein); OEOE_0176 (Pseudouridylate synthase, 23S RNA-specific); OEOE_0179 (Transcriptional regulator, TetR family); OEOE_0180 (Predicted membrane protein); OEOE_0623 (ABC-type cobalt transport system, ATPase component); OEOE_0624 (ABC-type cobalt transport system, ATPase component); OEOE_0625 (ABC-type cobalt transport system, permease component CbiQ-like transpo); truA (Pseudouridylate synthase); OEOE_0627 (Hypothetical protein); potA (ABC-type spermidine/putrescine transport system, ATPase component); OEOE_0631 (Spermidine/putrescine ABC transporter permease protein); OEOE_0632 (Spermidine/putrescine ABC transporter permease protein); OEOE_0633 (Spermidine/putrescine-binding periplasmic protein); OEOE_0634 (Permease of the drug/metabolite transporter (DMT) superfamily); OEOE_0637 (Hypothetical protein); OEOE_0828 (ABC-type cobalt transport system, permease component CbiQ-like transpo); ecfA2 (ABC-type cobalt transport system, ATPase component); OEOE_0830 (ABC-type cobalt transport system, ATPase component); ecfA1 (ABC-type cobalt transport system, ATPase component); ecfA3 (ABC-type cobalt transport system, ATPase component); ecfT (ABC-type cobalt transport system, permease component CbiQ-like transpo); OEOE_1463 (Spermidine/putrescine-binding periplasmic protein); OEOE_1464 (ABC-type spermidine/putrescine transport system, ATPase component); OEOE_1465 (Spermidine/putrescine ABC transporter permease protein); OEOE_1466 (Spermidine/putrescine ABC transporter permease protein); OEOE_1485 (Hypothetical protein); OEOE_1487 (Amino acid transporter); OEOE_1488 (ABC-type cobalt transport system, permease component CbiQ-like transpo); OEOE_1489 (ABC-type cobalt transport system, ATPase component); OEOE_1490 (Hypothetical protein); OEOE_1491 (ABC-type cobalt transport system, permease component); OEOE_1492 (Hypothetical protein); OEOE_1539 (ABC-type cobalt transport system, permease component CbiQ-like transpo); OEOE_1540 (ABC-type cobalt transport system, ATPase component); birA (Biotin operon repressor); OEOE_1597 (Hypothetical protein)
Mixed, incl. ABC transporter, CbiO/EcfA subunit, and Cobalt transport protein: OEOE_0170 (Mg2+ and Co2+ transporter); OEOE_0171 (Hypothetical protein); OEOE_0172 (ABC-type cobalt transport system, permease component CbiQ-like transpo); OEOE_0173 (Monosaccharide ABC transporter ATP-binding protein, CUT2 family); OEOE_0174 (Predicted membrane protein); OEOE_0175 (Predicted membrane protein); OEOE_0176 (Pseudouridylate synthase, 23S RNA-specific); OEOE_0179 (Transcriptional regulator, TetR family); OEOE_0180 (Predicted membrane protein); OEOE_0623 (ABC-type cobalt transport system, ATPase component); OEOE_0624 (ABC-type cobalt transport system, ATPase component); OEOE_0625 (ABC-type cobalt transport system, permease component CbiQ-like transpo); truA (Pseudouridylate synthase); OEOE_0627 (Hypothetical protein); OEOE_0828 (ABC-type cobalt transport system, permease component CbiQ-like transpo); ecfA2 (ABC-type cobalt transport system, ATPase component); OEOE_0830 (ABC-type cobalt transport system, ATPase component); ecfA1 (ABC-type cobalt transport system, ATPase component); ecfA3 (ABC-type cobalt transport system, ATPase component); ecfT (ABC-type cobalt transport system, permease component CbiQ-like transpo); OEOE_1485 (Hypothetical protein); OEOE_1487 (Amino acid transporter); OEOE_1488 (ABC-type cobalt transport system, permease component CbiQ-like transpo); OEOE_1489 (ABC-type cobalt transport system, ATPase component); OEOE_1490 (Hypothetical protein); OEOE_1491 (ABC-type cobalt transport system, permease component); OEOE_1492 (Hypothetical protein); OEOE_1539 (ABC-type cobalt transport system, permease component CbiQ-like transpo); OEOE_1540 (ABC-type cobalt transport system, ATPase component); birA (Biotin operon repressor); OEOE_1597 (Hypothetical protein)
Mixed, incl. ABC transporter, CbiO/EcfA subunit, and Cobalt transport protein: OEOE_0623 (ABC-type cobalt transport system, ATPase component); OEOE_0624 (ABC-type cobalt transport system, ATPase component); OEOE_0625 (ABC-type cobalt transport system, permease component CbiQ-like transpo); truA (Pseudouridylate synthase); OEOE_0627 (Hypothetical protein); OEOE_0828 (ABC-type cobalt transport system, permease component CbiQ-like transpo); ecfA2 (ABC-type cobalt transport system, ATPase component); OEOE_0830 (ABC-type cobalt transport system, ATPase component); ecfA1 (ABC-type cobalt transport system, ATPase component); ecfA3 (ABC-type cobalt transport system, ATPase component); ecfT (ABC-type cobalt transport system, permease component CbiQ-like transpo); OEOE_1485 (Hypothetical protein); OEOE_1487 (Amino acid transporter); OEOE_1488 (ABC-type cobalt transport system, permease component CbiQ-like transpo); OEOE_1489 (ABC-type cobalt transport system, ATPase component); OEOE_1490 (Hypothetical protein); OEOE_1491 (ABC-type cobalt transport system, permease component); OEOE_1492 (Hypothetical protein); OEOE_1539 (ABC-type cobalt transport system, permease component CbiQ-like transpo); OEOE_1540 (ABC-type cobalt transport system, ATPase component); birA (Biotin operon repressor); OEOE_1597 (Hypothetical protein)
